Organism: Planktothrix tepida PCC 9214. Proteins placed by automatic annotation (unreviewed entries).

Member: UDP-glucose 4-epimerase (EC 5.1.3.2). Genes: galE (PL9214290492, A0A1J1LE98)
  UDP-alpha-D-glucose = UDP-alpha-D-galactose [RHEA:22168]
Other members. Genes: PL9214500201 (A0A1J1LLR8)

Pathway: galactose metabolism (carbohydrate metabolism) in Planktothrix tepida PCC 9214.
